Pathway: Glycolysis / Gluconeogenesis - Thermoclostridium stercorarium subsp. stercorarium DSM 8532
KEGG pathway csd00010
Organism: Thermoclostridium stercorarium subsp. stercorarium DSM 8532 (Prokaryotes > Bacteria > Clostridia > Thermoclostridium)
Genes are placed on KEGG's reference pathway by orthology. The organism may not use every step.
Class: Metabolism > Carbohydrate metabolism

Glycolysis is the process of converting glucose into pyruvate and generating small amounts of ATP (energy) and NADH (reducing power). It is a central pathway that produces important precursor metabolites: six-carbon compounds of glucose-6P and fructose-6P and three-carbon compounds of glycerone-P, glyceraldehyde-3P, glycerate-3P, phosphoenolpyruvate, and pyruvate. Acetyl-CoA, another important precursor metabolite, is produced by oxidative decarboxylation of pyruvate. When the enzyme genes of this pathway are examined in completely sequenced genomes, the reaction steps of three-carbon compounds from glycerone-P to pyruvate form a conserved core module, which is found in almost all organisms and which sometimes contains operon structures in bacterial genomes. Gluconeogenesis is a synthesis pathway of glucose from noncarbohydrate precursors. It is essentially a reversal of glycolysis with minor variations of alternative paths.

[Glycolysis (Embden-Meyerhof pathway), glucose => pyruvate (module M00001, complete in this genome)]
1. alpha-D-Glucose => alpha-D-Glucose 6-phosphate. ATP + alpha-D-Glucose <=> ADP + alpha-D-Glucose 6-phosphate (R01786, EC 2.7.1.2). Catalysed by glucokinase: glk (Clst_0277).
2. alpha-D-Glucose 6-phosphate <=> D-Fructose 6-phosphate (R13199, EC 5.3.1.9). Catalysed by glucose-6-phosphate isomerase: gpi (Clst_1053).
3. D-Fructose 6-phosphate => D-Fructose 1,6-bisphosphate. ATP + D-Fructose 6-phosphate <=> ADP + D-Fructose 1,6-bisphosphate (R00756, EC 2.7.1.11). Catalysed by 6-phosphofructokinase 1: pfk1 (Clst_1437); ATP-dependent phosphofructokinase / diphosphate-dependent phosphofructokinase: pfk (Clst_0642), pfk2 (Clst_2032).
4. D-Fructose 1,6-bisphosphate <=> Glycerone phosphate + D-Glyceraldehyde 3-phosphate (R01068, EC 4.1.2.13). Catalysed by fructose-bisphosphate aldolase, class II: fba (Clst_0927).
5. Glycerone phosphate <=> D-Glyceraldehyde 3-phosphate. D-Glyceraldehyde 3-phosphate <=> Glycerone phosphate (R01015, EC 5.3.1.1). Catalysed by triosephosphate isomerase (TIM): tpi (Clst_1986).
6. D-Glyceraldehyde 3-phosphate <=> 3-Phospho-D-glyceroyl phosphate. D-Glyceraldehyde 3-phosphate + Orthophosphate + NAD+ <=> 3-Phospho-D-glyceroyl phosphate + NADH + H+ (R01061, EC 1.2.1.12). Catalysed by glyceraldehyde 3-phosphate dehydrogenase (phosphorylating): gap (Clst_1988).
7. 3-Phospho-D-glyceroyl phosphate <=> 3-Phospho-D-glycerate. ATP + 3-Phospho-D-glycerate <=> ADP + 3-Phospho-D-glyceroyl phosphate (R01512, EC 2.7.2.3). Catalysed by phosphoglycerate kinase: pgk (Clst_1987).
8. 3-Phospho-D-glycerate <=> 2-Phospho-D-glycerate. 2-Phospho-D-glycerate <=> 3-Phospho-D-glycerate (R01518, EC 5.4.2.11, 5.4.2.12). Catalysed by 2,3-bisphosphoglycerate-dependent phosphoglycerate mutase: pgm1 (Clst_0422); 2,3-bisphosphoglycerate-independent phosphoglycerate mutase: pgm4 (Clst_1985); 2,3-bisphosphoglycerate-independent phosphoglycerate mutase: pgm2 (Clst_0600).
9. 2-Phospho-D-glycerate <=> Phosphoenolpyruvate. 2-Phospho-D-glycerate <=> Phosphoenolpyruvate + H2O (R00658, EC 4.2.1.11). Catalysed by enolase 1/2/3: eno (Clst_2054).
10. Phosphoenolpyruvate => Pyruvate. ATP + Pyruvate <=> ADP + Phosphoenolpyruvate (R00200, EC 2.7.1.40). Catalysed by pyruvate kinase: pyk (Clst_2229).

[Pyruvate oxidation, pyruvate => acetyl-CoA (module M00307, complete in this genome)]
1. Pyruvate + Thiamin diphosphate => 2-(alpha-Hydroxyethyl)thiamine diphosphate. Reaction R00014. No gene is listed for this step.
2. 2-(alpha-Hydroxyethyl)thiamine diphosphate + Enzyme N6-(lipoyl)lysine => [Dihydrolipoyllysine-residue acetyltransferase] S-acetyldihydrolipoyllysine + Thiamin diphosphate. Reaction R03270. No gene is listed for this step.
3. [Dihydrolipoyllysine-residue acetyltransferase] S-acetyldihydrolipoyllysine <=> Acetyl-CoA + Enzyme N6-(dihydrolipoyl)lysine. Acetyl-CoA + Enzyme N6-(dihydrolipoyl)lysine <=> CoA + [Dihydrolipoyllysine-residue acetyltransferase] S-acetyldihydrolipoyllysine (R02569, EC 2.3.1.12). Catalysed by pyruvate dehydrogenase E2 component (dihydrolipoyllysine-residue acetyltransferase): pdhA (Clst_0828).
- Alternative to steps 1-3: Pyruvate => Acetyl-CoA. Pyruvate + CoA + NAD+ <=> Acetyl-CoA + CO2 + NADH + H+ (R00209, EC 1.2.1.104). Catalysed by dihydrolipoyl dehydrogenase: pdhD (Clst_0829); pyruvate dehydrogenase E2 component (dihydrolipoyllysine-residue acetyltransferase): pdhA. Alternatively: 2 Reduced ferredoxin + Acetyl-CoA + CO2 + 2 H+ <=> 2 Oxidized ferredoxin + Pyruvate + CoA (R01196, EC 1.2.7.1, 1.2.7.11). Catalysed by 2-oxoglutarate/2-oxoacid ferredoxin oxidoreductase subunit alpha: Clst_1201; 2-oxoglutarate/2-oxoacid ferredoxin oxidoreductase subunit beta: Clst_1202; pyruvate-ferredoxin/flavodoxin oxidoreductase: por1 (Clst_0646), por2 (Clst_1401). Alternatively: Pyruvate + CoA + Oxidized flavodoxin <=> Acetyl-CoA + CO2 + Reduced flavodoxin (R10866, EC 1.2.8.1). Catalysed by pyruvate-ferredoxin/flavodoxin oxidoreductase: por1, por2.
4. Enzyme N6-(dihydrolipoyl)lysine <=> Enzyme N6-(lipoyl)lysine. Enzyme N6-(dihydrolipoyl)lysine + NAD+ <=> Enzyme N6-(lipoyl)lysine + NADH + H+ (R07618, EC 1.8.1.4). Catalysed by dihydrolipoyl dehydrogenase: pdhD.

[Gluconeogenesis, oxaloacetate => fructose-6P (module M00003, partly present)]
1. Oxaloacetate => Phosphoenolpyruvate. GTP + Oxaloacetate <=> GDP + Phosphoenolpyruvate + CO2 (R00431, EC 4.1.1.32). Catalysed by phosphoenolpyruvate carboxykinase (GTP): pck (Clst_0968). Alternatively: ITP + Oxaloacetate <=> IDP + Phosphoenolpyruvate + CO2 (R00726, EC 4.1.1.32). Catalysed by phosphoenolpyruvate carboxykinase (GTP): pck.
2. Phosphoenolpyruvate <=> 2-Phospho-D-glycerate. Reaction R00658 (eno), as in step 9 of module M00001.
3. 2-Phospho-D-glycerate <=> 3-Phospho-D-glycerate. Reaction R01518 (pgm1, pgm4, pgm2), as in step 8 of module M00001.
4. 3-Phospho-D-glycerate <=> 3-Phospho-D-glyceroyl phosphate. Reaction R01512 (pgk), as in step 7 of module M00001.
5. 3-Phospho-D-glyceroyl phosphate <=> D-Glyceraldehyde 3-phosphate. Reaction R01061 (gap), as in step 6 of module M00001.
6. D-Glyceraldehyde 3-phosphate <=> Glycerone phosphate. Reaction R01015 (tpi), as in step 5 of module M00001.
7. Glycerone phosphate + D-Glyceraldehyde 3-phosphate <=> D-Fructose 1,6-bisphosphate. Reaction R01068 (fba), as in step 4 of module M00001.
8. D-Fructose 1,6-bisphosphate => D-Fructose 6-phosphate. Reaction R00762. No gene is listed for this step.

[Further reactions]
- alpha-D-Glucose <=> beta-D-Glucose (R01602, EC 5.1.3.3). Catalysed by aldose 1-epimerase: Clst_0810.
- beta-D-Glucose => beta-D-Glucose 6-phosphate. ATP + beta-D-Glucose <=> ADP + beta-D-Glucose 6-phosphate (R01600, EC 2.7.1.2). Catalysed by glucokinase: glk.
- alpha-D-Glucose 6-phosphate <=> beta-D-Glucose 6-phosphate (R02739, EC 5.3.1.9). Catalysed by glucose-6-phosphate isomerase: gpi.
- alpha-D-Glucose 6-phosphate <=> beta-D-Fructose 6-phosphate (R02740, EC 5.3.1.9). Catalysed by glucose-6-phosphate isomerase: gpi.
- D-Fructose 6-phosphate <=> D-Fructose 1,6-bisphosphate. Diphosphate + D-Fructose 6-phosphate <=> Orthophosphate + D-Fructose 1,6-bisphosphate (R00764, EC 2.7.1.90). Catalysed by ATP-dependent phosphofructokinase / diphosphate-dependent phosphofructokinase: pfk, pfk2.
- Pyruvate <=> Phosphoenolpyruvate. ATP + Pyruvate + Orthophosphate <=> AMP + Phosphoenolpyruvate + Diphosphate (R00206, EC 2.7.9.1). Catalysed by pyruvate, orthophosphate dikinase: ppdK (Clst_1933).
- Acetaldehyde <=> Acetate. Acetaldehyde + NAD+ + H2O <=> Acetate + NADH + H+ (R00710, EC 1.2.1.3). Catalysed by aldehyde dehydrogenase (NAD+): ald (Clst_2077).
- (S)-Lactate <=> Pyruvate. (S)-Lactate + NAD+ <=> Pyruvate + NADH + H+ (R00703, EC 1.1.1.27). Catalysed by L-lactate dehydrogenase: ldh (Clst_2023).
- Ethanol <=> Acetaldehyde. Ethanol + NADP+ <=> Acetaldehyde + NADPH + H+ (R00746, EC 1.1.1.2). Catalysed by alcohol dehydrogenase (NADP+): Clst_0095.
- Ethanol <=> Acetaldehyde. Ethanol + NAD+ <=> Acetaldehyde + NADH + H+ (R00754, EC 1.1.1.1). Catalysed by acetaldehyde dehydrogenase / alcohol dehydrogenase: adhE (Clst_1812).
- D-Glucose 1-phosphate <=> alpha-D-Glucose 6-phosphate (R00959, EC 5.4.2.2). Catalysed by phosphoglucomutase: Clst_1411.

[Compounds on the reference map, across all species]
Pyruvate; Acetyl-CoA; D-Glucose; Acetate; Oxaloacetate; Thiamin diphosphate; Phosphoenolpyruvate; Acetaldehyde; D-Fructose 6-phosphate; D-Glucose 1-phosphate; Glycerone phosphate; D-Glyceraldehyde 3-phosphate; (S)-Lactate; 3-Phospho-D-glycerate; beta-D-Glucose; 3-Phospho-D-glyceroyl phosphate; alpha-D-Glucose; D-Fructose 1,6-bisphosphate; Ethanol; 2-Phospho-D-glycerate; alpha-D-Glucose 6-phosphate; 2,3-Bisphospho-D-glycerate; beta-D-Glucose 6-phosphate; Salicin; 2-(alpha-Hydroxyethyl)thiamine diphosphate; Arbutin; Arbutin 6-phosphate; Salicin 6-phosphate; Enzyme N6-(lipoyl)lysine; Enzyme N6-(dihydrolipoyl)lysine; [Dihydrolipoyllysine-residue acetyltransferase] S-acetyldihydrolipoyllysine

[Modules complete in this genome]
- Glycolysis, core module involving three-carbon compounds (M00002)
- Glycolysis (Embden-Meyerhof pathway), glucose => pyruvate (M00001)
- Pyruvate oxidation, pyruvate => acetyl-CoA (M00307)

[Related pathways]
- Citrate cycle (TCA cycle); Pentose phosphate pathway; Starch and sucrose metabolism; Pyruvate metabolism; Propanoate metabolism; Carbon fixation by Calvin cycle
